L-serine biosynthesis in Eutrema salsugineum

Class: Amino-acid biosynthesis. Proteins placed by automatic annotation (unreviewed entries).

Sub-pathway: L-serine from 3-phospho-D-glycerate
Step 1 of 3: phosphoglycerate dehydrogenase (EC 1.1.1.95). Genes: EUTSA_v10007072mg (V4KYF7), EUTSA_v10024715mg (V4LSY1), EUTSA_v10022606mg (V4MEU4), EUTSA_v10020363mg (V4NN97)
  (2R)-3-phosphoglycerate + NAD(+) = 3-phosphooxypyruvate + NADH + H(+) [RHEA:12641]
Step 2 of 3: phosphoserine transaminase (EC 2.6.1.52). Genes: EUTSA_v10023021mg (V4M6S6), EUTSA_v10025259mg (V4MB02)
  O-phospho-L-serine + 2-oxoglutarate = 3-phosphooxypyruvate + L-glutamate [RHEA:14329]
  4-(phosphooxy)-L-threonine + 2-oxoglutarate = (R)-3-hydroxy-2-oxo-4-phosphooxybutanoate + L-glutamate [RHEA:16573]
Step 3 of 3: phosphoserine phosphatase (EC 3.1.3.3). Genes: EUTSA_v10008334mg (V4KUC7)
  O-phospho-L-serine + H2O = L-serine + phosphate [RHEA:21208]
